Pentose phosphate pathway in Dysgonomonas gadei ATCC BAA 286
Subsystem of EMBL GEMs Dysgonomonas gadei ATCC BAA 286, a genome-scale metabolic model of Dysgonomonas gadei ATCC BAA 286. It holds 13 reactions and 13 genes.
The model file names no subsystems; reactions are grouped by the subsystem or pathway that their identifiers have in BiGG, VMH, KEGG or MetaCyc, so a group may be only a fragment of its pathway.

1. 2-dehydro-3-deoxy-phosphogluconate aldolase, EC 4.1.2.55
   2-Dehydro-3-deoxy-D-gluconate 6-phosphate → Glyceraldehyde 3-phosphate + Pyruvate  (cytosol)
   Genes: WP_006801277.1

2. Transaldolase, EC 2.2.1.2
   Glyceraldehyde 3-phosphate + Sedoheptulose 7-phosphate ⇌ D-Erythrose 4-phosphate + D-Fructose 6-phosphate  (cytosol)
   Genes: WP_006800866.1

3. Sedoheptulose 1,7-bisphosphate D-glyceraldehyde-3-phosphate-lyase, EC 4.1.2.13
   Sedoheptulose 1,7-bisphosphate ⇌ Dihydroxyacetone phosphate + D-Erythrose 4-phosphate  (cytosol)

4. Transketolase, EC 2.2.1.1
   D-Erythrose 4-phosphate + D-Xylulose 5-phosphate ⇌ D-Fructose 6-phosphate + Glyceraldehyde 3-phosphate  (cytosol)
   Genes: WP_006800372.1

5. Transketolase, EC 2.2.1.1
   Alpha-D-Ribose 5-phosphate + D-Xylulose 5-phosphate ⇌ Glyceraldehyde 3-phosphate + Sedoheptulose 7-phosphate  (cytosol)
   Genes: WP_006800372.1

6. Phosphofructokinase (s7p), EC 2.7.1.11
   ATP + Sedoheptulose 7-phosphate → ADP + H+ + Sedoheptulose 1,7-bisphosphate  (cytosol)
   Genes: WP_006799542.1

7. Glucose 6-phosphate dehydrogenase, EC 1.1.1.49
   D-Glucose 6-phosphate + NADP+ ⇌ 6-phospho-D-glucono-1,5-lactone + H+ + NADPH  (cytosol)
   Genes: WP_006798745.1

8. 6-phosphogluconolactonase, EC 3.1.1.31
   6-phospho-D-glucono-1,5-lactone + H2O → 6-Phospho-D-gluconate + H+  (cytosol)
   Genes: WP_006798746.1 or WP_006799439.1

9. Phosphogluconate dehydrogenase, EC 1.1.1.44
   6-Phospho-D-gluconate + NADP+ → CO2 + NADPH + D-Ribulose 5-phosphate  (cytosol)
   Genes: WP_006798744.1

10. Ribulose 5-phosphate 3-epimerase, EC 5.1.3.1
   D-Ribulose 5-phosphate ⇌ D-Xylulose 5-phosphate  (cytosol)
   Genes: WP_006797530.1

11. Ribose-5-phosphate isomerase, EC 5.3.1.6
   Alpha-D-Ribose 5-phosphate ⇌ D-Ribulose 5-phosphate  (cytosol)
   Genes: WP_006798890.1 or WP_006799055.1 or WP_044216366.1

12. Glucose 6 phosphate isomerase, EC 5.3.1.9
   D-Glucose 6-phosphate ⇌ Beta D glucose 6 phosphate  (cytosol)
   Genes: WP_006801411.1

13. Beta-D-Glucose-6-phosphate NADP+ 1-oxoreductase, EC 1.1.1.49
   NADP+ + Beta D glucose 6 phosphate → 6-phospho-D-glucono-1,5-lactone + H+ + NADPH  (cytosol)
   Genes: WP_006798745.1